flavonoid biosynthesis

Organism: Volvox carteri
Source: VcarteriCyc enzyme list, placed on PMN pathways by enzyme name (computationally predicted pathway/genome database)

Reactions in order:
1. 4-coumarate + coenzyme A + ATP => (E)-4-coumaroyl-CoA + AMP + diphosphate (EC 6.2.1.12; 4-COUMARATE--COA-LIGASE-RXN)
   no enzyme is linked to this step in the database
2. 3 H+ + (E)-4-coumaroyl-CoA + 3 malonyl-CoA => naringenin chalcone + 3 CO2 + 4 coenzyme A (EC 2.3.1.74; NARINGENIN-CHALCONE-SYNTHASE-RXN)
   no enzyme is linked to this step in the database
3. naringenin chalcone => (2S)-naringenin (EC 5.5.1.6; APIGNAR-RXN)
   enzyme: Chalcone isomerase, encoded by Vocar.0006s0343, Vocar.0024s0206
4. (2S)-naringenin + 2-oxoglutarate + dioxygen => (+)-dihydrokaempferol + succinate + CO2 (EC 1.14.11.9; NARINGENIN-3-DIOXYGENASE-RXN)
   no enzyme is linked to this step in the database
5. 4 H+ + (E)-4-coumaroyl-CoA + 3 malonyl-CoA + NADPH => isoliquiritigenin + 4 coenzyme A + 3 CO2 + NADP+ + H2O (EC 2.3.1.170; RXN-3142)
   no enzyme is linked to this step in the database
   follows step 1

Genes (2): Vocar.0006s0343, Vocar.0024s0206

Identifier: PWY1F-FLAVSYN
Synonyms: flavonoid biosynthesis
Pathway class: Flavonoid Biosynthesis
Linked pathways: 4-coumarate -> phenylpropanoid biosynthesis, initial reactions; (+)-dihydrokaempferol -> flavonol biosynthesis -> leucopelargonidin and leucocyanidin biosynthesis
Evidence in the reference record: experimental
References: PMID 10536025

Summary (from the reference record of this pathway):
Flavonoids are secondary metabolites formed from phenylpropanoid and fatty acid derivatives and have important functions, acting as UV-B protectors [PMID 11724379], attractors of pollinators and seed dispersers, insect feeding attractors, anti-feedants, signal molecules in legume-rhizobium bacteria interactions [PMID 3738520], and fungicides. Flavonoids have also received a lot of attention due to their effect of human health. In some plant species, flavonoids are required for fertility, but this is not the case in Arabidopsis [PMID 8672888]. Biosynthesis is thought to occur in the cytoplasm through enzymes that are associated with the endoplasmatic reticulum membranes [PMID 3321063] where the enzymes form a large, macromolecular complex [PMID 10536025]. The structure of the major flavonoids in Arabidopsis have recently been described [PMID 10514319]. Under greenhouse conditions, only kaempferol glycosides accumulate in Arabidopsis. With higher UV exposure, quercetin metabolites can be detected as well [PMID 10514319]. Most flavonoids accumulate in the vacuole, the cuticular wax and in the cell wall [PMID 10975502]. Flavonoids constitute a relatively diverse family of aromatic molecules that are derived from Phenylalanine and malonyl-coenzyme A (CoA; via the fatty acidic pathway). [PMID 11402179] There are six major subgroups found in most higher plants: the chalcones, flavones, flavonols, flavandiols, anthocyanins, and condensed tannins (proanthocyanidins); a seventh group, the aurones, are not ubiquitos. Isoflavonoids are found mostly in legumes but also in a small number of non-legume plants and another specialized form of flavonoids, the phlobaphenes (monomers: 3-deoxyanthocyanins), have been detected in only a few species so far. Stilbenes, closely related to flavonoids, are synthesized by yet another group of unrelated species.
